Transferases: transferring one-carbon groups (EC 2.1) in the metabolic network rhea_NEUCR of Neurospora crassa (strain ATCC 24698 / 74-OR23-1A / CBS 708.71 / DSM 1257 / FGSC 987)

- L-histidine N(alpha)-methyltransferase: 3 S-adenosyl-L-homocysteine + 3 H(+) + hercynine <=> L-histidine + 3 S-adenosyl-L-methionine [generic compartment 1]. Genes: egt-1. EC 2.1.1.44
- phosphatidylethanolamine N-methyltransferase: S-adenosyl-L-homocysteine + a 1,2-diacyl-sn-glycero-3-phospho-N-methylethanolamine <=> a 1,2-diacyl-sn-glycero-3-phosphoethanolamine + S-adenosyl-L-methionine [generic compartment 1]. Genes: chol-1. EC 2.1.1.17
- phosphatidyl-N-methylethanolamine N-methyltransferase: S-adenosyl-L-homocysteine + a 1,2-diacyl-sn-glycero-3-phospho-N,N-dimethylethanolamine <=> S-adenosyl-L-methionine + a 1,2-diacyl-sn-glycero-3-phospho-N-methylethanolamine [generic compartment 1]. Genes: NCU04699. EC 2.1.1.71
- phosphatidyl-N-methylethanolamine N-methyltransferase: S-adenosyl-L-homocysteine + a 1,2-diacyl-sn-glycero-3-phosphocholine <=> S-adenosyl-L-methionine + a 1,2-diacyl-sn-glycero-3-phospho-N,N-dimethylethanolamine [generic compartment 1]. Genes: NCU04699. EC 2.1.1.71
- tRNA (guanine(37)-N(1))-methyltransferase: guanosine(37) in tRNA + S-adenosyl-L-methionine <=> N(1)-methylguanosine(37) in tRNA + S-adenosyl-L-homocysteine [generic compartment 1]. Genes: met-10. EC 2.1.1.228
- tRNA(Phe) [7-(3-amino-3-carboxypropyl)wyosine(37)-O]-methyltransferase: 7-[(3S)-3-amino-3-carboxypropyl]wyosine(37) in tRNA(Phe) + S-adenosyl-L-methionine <=> 7-[(3S)-(3-amino-3-methoxycarbonyl)propyl]wyosine(37) in tRNA(Phe) + S-adenosyl-L-homocysteine [generic compartment 1]. Genes: NCU05392. EC 2.1.1.290
- diphthine methyl ester synthase: diphthine methyl ester-[translation elongation factor 2] + 4 S-adenosyl-L-homocysteine <=> 2-[(3S)-amino-3-carboxypropyl]-L-histidyl-[translation elongation factor 2] + 4 S-adenosyl-L-methionine [generic compartment 1]. Genes: NCU07266. EC 2.1.1.314
- tRNA (guanine(46)-N(7))-methyltransferase: N(7)-methylguanosine(46) in tRNA + S-adenosyl-L-homocysteine <=> guanosine(46) in tRNA + S-adenosyl-L-methionine [generic compartment 1]. Genes: NCU03936. EC 2.1.1.33
- tRNA(Ser) (uridine(44)-2'-O)-methyltransferase: uridine(44) in tRNA(Ser) + S-adenosyl-L-methionine <=> 2'-O-methyluridine(44) in tRNA(Ser) + S-adenosyl-L-homocysteine [generic compartment 1]. Genes: NCU01980. EC 2.1.1.211
- [phosphatase 2A protein]-leucine-carboxy methyltransferase: [phosphatase 2A protein]-C-terminal L-leucine + S-adenosyl-L-methionine <=> [phosphatase 2A protein]-C-terminal L-leucine methyl ester + S-adenosyl-L-homocysteine [generic compartment 1]. Genes: NCU07993. EC 2.1.1.233
- [histone H3]-lysine(4) N-trimethyltransferase: N(6),N(6),N(6)-trimethyl-L-lysyl(4)-[histone H3] + 3 S-adenosyl-L-homocysteine <=> L-lysyl(4)-[histone H3] + 3 S-adenosyl-L-methionine [generic compartment 1]. Genes: set-1. EC 2.1.1.354
- [histone H3]-lysine(9) N-trimethyltransferase: N(6),N(6),N(6)-trimethyl-L-lysyl(9)-[histone H3] + 3 S-adenosyl-L-homocysteine <=> L-lysyl(9)-[histone H3] + 3 S-adenosyl-L-methionine [generic compartment 1]. Genes: dim-5. EC 2.1.1.355
- [histone H3]-lysine(36) N-trimethyltransferase: N(6),N(6),N(6)-trimethyl-L-lysyl(36)-[histone H3] + 3 S-adenosyl-L-homocysteine <=> L-lysyl(36)-[histone H3] + 3 S-adenosyl-L-methionine [generic compartment 1]. Genes: set-2. EC 2.1.1.359
- [histone H3]-lysine(79) N-trimethyltransferase: L-lysyl(79)-[histone H3] + 3 S-adenosyl-L-methionine <=> N(6),N(6),N(6)-trimethyl-L-lysyl(79)-[histone H3] + 3 S-adenosyl-L-homocysteine [generic compartment 1]. Genes: NCU06266. EC 2.1.1.360
- glycine hydroxymethyltransferase: (6S)-5,6,7,8-tetrahydrofolate + L-serine <=> (6R)-5,10-methylene-5,6,7,8-tetrahydrofolate + glycine + H2O [generic compartment 1]. Genes: for or NCU05805. EC 2.1.2.1
- [histone H4]-lysine(20) N-trimethyltransferase: L-lysyl(20)-[histone H4] + 3 S-adenosyl-L-methionine <=> N(6),N(6),N(6)-trimethyl-L-lysyl(20)-[histone H4] + 3 S-adenosyl-L-homocysteine [generic compartment 1]. Genes: NCU08551. EC 2.1.1.372
- aspartate carbamoyltransferase: L-aspartate + carbamoyl phosphate <=> N-carbamoyl-L-aspartate + H(+) + phosphate [generic compartment 1]. Genes: pyr-3. EC 2.1.3.2
